EMBL GEMs Thiothrix eikelboomii ATCC 49788: Membrane Lipid Metabolism
Organism: Thiothrix eikelboomii ATCC 49788
58 reactions and 32 genes.
The model file names no subsystems; reactions are grouped by the subsystem or pathway that their identifiers have in BiGG, VMH, KEGG or MetaCyc, so a group may be only a fragment of its pathway.

1. Acyl-CoA dehydrogenase (butanoyl-CoA) (ACOAD1f), EC 1.3.99.3
   Butanoyl-CoA + FAD <=> Crotonoyl-CoA + FADH2  (cytosol)
   Genes: WP_078920760.1 or WP_078922484.1 or WP_078923873.1

2. 3-hydroxyacyl-CoA dehydratase (3-hydroxybutanoyl-CoA) (ECOAH1), EC 4.2.1.55
   (S)-3-Hydroxybutanoyl-CoA <=> Crotonoyl-CoA + H2O  (cytosol)
   Genes: WP_078920812.1 or WP_078921044.1 or WP_078921182.1 or WP_078923698.1 or WP_078923872.1

3. Acyl-CoA dehydrogenase (hexanoyl-CoA) (ACOAD2f), EC 1.3.99.3
   FAD + Hexanoyl-CoA (n-C6:0CoA) <=> FADH2 + Trans-Hex-2-enoyl-CoA  (cytosol)
   Genes: WP_078920760.1 or WP_078922484.1 or WP_078923873.1

4. 3-hydroxyacyl-CoA dehydratase (3-hydroxyhexanoyl-CoA) (ECOAH2), EC 4.2.1.74
   (S)-3-Hydroxyhexanoyl-CoA <=> H2O + Trans-Hex-2-enoyl-CoA  (cytosol)
   Genes: WP_078920812.1 or WP_078921044.1 or WP_078921182.1 or WP_078923698.1 or WP_078923872.1

5. Acyl-CoA dehydrogenase (octanoyl-CoA) (ACOAD3f), EC 1.3.99.3
   FAD + Octanoyl-CoA (n-C8:0CoA) <=> FADH2 + Trans-Oct-2-enoyl-CoA  (cytosol)
   Genes: WP_078922484.1 or WP_078923873.1

6. 3-hydroxyacyl-CoA dehydratase (3-hydroxyoctanoyl-CoA) (ECOAH3), EC 4.2.1.74
   (S)-3-Hydroxyoctanoyl-CoA <=> H2O + Trans-Oct-2-enoyl-CoA  (cytosol)
   Genes: WP_078920812.1 or WP_078921044.1 or WP_078921182.1 or WP_078923698.1 or WP_078923872.1

7. Acyl-CoA dehydrogenase (dodecanoyl-CoA) (ACOAD5f), EC 1.3.99.3
   Dodecanoyl-CoA (n-C12:0CoA) + FAD => Trans-Dodec-2-enoyl-CoA + FADH2  (cytosol)
   Genes: WP_078922484.1 or WP_078923873.1

8. 3-hydroxyacyl-CoA dehydratase (3-hydroxydodecanoyl-CoA) (ECOAH5), EC 4.2.1.74
   (S)-3-Hydroxydodecanoyl-CoA <=> Trans-Dodec-2-enoyl-CoA + H2O  (cytosol)
   Genes: WP_078920812.1 or WP_078921044.1 or WP_078921182.1 or WP_078923698.1 or WP_078923872.1

9. Acyl-CoA dehydrogenase (tetradecanoyl-CoA) (ACOAD6f), EC 1.3.99.3
   FAD + Tetradecanoyl-CoA (n-C14:0CoA) <=> FADH2 + Trans-Tetradec-2-enoyl-CoA  (cytosol)
   Genes: WP_078922484.1 or WP_078923873.1

10. 3-cis-2-trans-enoyl-CoA isomerase (CTECOAI6), EC 5.3.3.8
   Tetradecenoyl-CoA (n-C14:1CoA) <=> Trans-Tetradec-2-enoyl-CoA  (cytosol)
   Genes: WP_078920812.1 or WP_078921182.1 or WP_078921801.1 or WP_078923698.1 or WP_078923872.1

11. 3-hydroxyacyl-CoA dehydratase (3-hydroxytetradecanoyl-CoA) (ECOAH6), EC 4.2.1.74
   (S)-3-Hydroxytetradecanoyl-CoA <=> H2O + Trans-Tetradec-2-enoyl-CoA  (cytosol)
   Genes: WP_078920812.1 or WP_078921044.1 or WP_078921182.1 or WP_078923698.1 or WP_078923872.1

12. Acyl-CoA dehydrogenase (octadecanoyl-CoA) (ACOAD8f)
   FAD + Stearoyl-CoA (n-C18:0CoA) <=> FADH2 + Trans-Octadec-2-enoyl-CoA  (cytosol)
   Genes: WP_078922484.1 or WP_078923873.1

13. 3-cis-2-trans-enoyl-CoA isomerase (CTECOAI8), EC 5.3.3.8
   Octadecenoyl-CoA (n-C18:1CoA) <=> Trans-Octadec-2-enoyl-CoA  (cytosol)
   Genes: WP_078920812.1 or WP_078921182.1 or WP_078921801.1 or WP_078923698.1 or WP_078923872.1

14. 3-hydroxyacyl-CoA dehydratase (3-hydroxyoctadecanoyl-CoA) (ECOAH8), EC 4.2.1.134
   (S)-3-Hydroxyoctadecanoyl-CoA <=> H2O + Trans-Octadec-2-enoyl-CoA  (cytosol)
   Genes: WP_078920812.1 or WP_078921044.1 or WP_078921182.1 or WP_078923698.1 or WP_078923872.1

15. 3-cis-2-trans-enoyl-CoA isomerase (CTECOAI7), EC 5.3.3.8
   Hexadecenoyl-CoA (n-C16:1CoA) <=> Trans-Hexadec-2-enoyl-CoA  (cytosol)
   Genes: WP_078920812.1 or WP_078921182.1 or WP_078921801.1 or WP_078923698.1 or WP_078923872.1

16. Acyl-CoA dehydrogenase (hexadecanoyl-CoA) (ACOAD7f), EC 1.3.99.3
   FAD + Palmitoyl-CoA (n-C16:0CoA) <=> FADH2 + Trans-Hexadec-2-enoyl-CoA  (cytosol)
   Genes: WP_078922484.1 or WP_078923873.1

17. 3-hydroxyacyl-CoA dehydratase (3-hydroxyhexadecanoyl-CoA) (ECOAH7), EC 4.2.1.74
   (S)-3-Hydroxyhexadecanoyl-CoA <=> H2O + Trans-Hexadec-2-enoyl-CoA  (cytosol)
   Genes: WP_078920812.1 or WP_078921044.1 or WP_078921182.1 or WP_078923698.1 or WP_078923872.1

18. Acetyl-CoA C-acetyltransferase (ACACT1r), EC 2.3.1.9
   2 Acetyl-CoA <=> Acetoacetyl-CoA + CoA  (cytosol)
   Genes: WP_078921183.1 or WP_078921190.1 or WP_078921837.1 or WP_078922486.1

19. 3-hydroxyacyl-CoA dehydrogenase (acetoacetyl-CoA) (HACD1), EC 1.1.1.35
   Acetoacetyl-CoA + H+ + NADH <=> (S)-3-Hydroxybutanoyl-CoA + NAD+  (cytosol)
   Genes: WP_078921044.1 or WP_078923527.1

20. 3-hydroxyacyl-CoA dehydrogenase (acetoacetyl-CoA) (HACD1i), EC 1.1.1.35
   (S)-3-Hydroxybutanoyl-CoA + NAD+ => Acetoacetyl-CoA + H+ + NADH  (cytosol)
   Genes: WP_078921044.1 or WP_078921184.1 or WP_078921801.1

21. 3-ketoacyl-CoA thiolase (KAT1), EC 2.3.1.9
   Acetoacetyl-CoA + CoA => 2 Acetyl-CoA  (cytosol)
   Genes: WP_078920761.1 or WP_078922486.1

22. Acetyl-CoA C-acyltransferase (butanoyl-CoA) (r) (ACACT2r), EC 2.3.1.9
   Acetyl-CoA + Butanoyl-CoA <=> 3-Oxohexanoyl-CoA + CoA  (cytosol)
   Genes: WP_078921183.1 or WP_078921837.1 or WP_078922486.1

23. 3-hydroxyacyl-CoA dehydrogenase (3-oxohexanoyl-CoA) (HACD2), EC 1.1.1.35
   3-Oxohexanoyl-CoA + H+ + NADH <=> (S)-3-Hydroxyhexanoyl-CoA + NAD+  (cytosol)
   Genes: WP_078921044.1 or WP_078922485.1 or WP_078923527.1

24. 3-hydroxyacyl-CoA dehydrogenase (3-oxohexanoyl-CoA) (HACD2i), EC 1.1.1.35
   (S)-3-Hydroxyhexanoyl-CoA + NAD+ => 3-Oxohexanoyl-CoA + H+ + NADH  (cytosol)
   Genes: WP_078921044.1 or WP_078921184.1 or WP_078921801.1

25. Acetyl-CoA C-acyltransferase (hexanoyl-CoA) (r) (ACACT3r), EC 2.3.1.9
   Acetyl-CoA + Hexanoyl-CoA (n-C6:0CoA) <=> 3-Oxooctanoyl-CoA + CoA  (cytosol)
   Genes: WP_078921183.1 or WP_078921837.1 or WP_078922486.1

26. 3-hydroxyacyl-CoA dehydrogenase (3-oxooctanoyl-CoA) (HACD3), EC 1.1.1.35
   3-Oxooctanoyl-CoA + H+ + NADH <=> (S)-3-Hydroxyoctanoyl-CoA + NAD+  (cytosol)
   Genes: WP_078921044.1 or WP_078922485.1 or WP_078923527.1

27. 3-hydroxyacyl-CoA dehydrogenase (3-oxooctanoyl-CoA) (HACD3i), EC 1.1.1.35
   (S)-3-Hydroxyoctanoyl-CoA + NAD+ => 3-Oxooctanoyl-CoA + H+ + NADH  (cytosol)
   Genes: WP_078921044.1 or WP_078921184.1 or WP_078921801.1

28. Acetyl-CoA C-acyltransferase (octanoyl-CoA) (r) (ACACT4r), EC 2.3.1.9
   Acetyl-CoA + Octanoyl-CoA (n-C8:0CoA) <=> 3-Oxodecanoyl-CoA + CoA  (cytosol)
   Genes: WP_078921183.1 or WP_078921837.1 or WP_078922486.1

29. 3-hydroxyacyl-CoA dehydrogenase (3-oxodecanoyl-CoA) (HACD4), EC 1.1.1.35
   3-Oxodecanoyl-CoA + H+ + NADH <=> (S)-3-Hydroxydecanoyl-CoA + NAD+  (cytosol)
   Genes: WP_078921044.1 or WP_078922485.1 or WP_078923527.1

30. 3-hydroxyacyl-CoA dehydratase (3-hydroxydecanoyl-CoA) (ECOAH4), EC 4.2.1.74
   (S)-3-Hydroxydecanoyl-CoA <=> Trans-Dec-2-enoyl-CoA + H2O  (cytosol)
   Genes: WP_078920812.1 or WP_078921044.1 or WP_078921182.1 or WP_078923698.1 or WP_078923872.1

31. Acyl-CoA dehydrogenase (decanoyl-CoA) (ACOAD4f), EC 1.3.99.3
   Decanoyl-CoA (n-C10:0CoA) + FAD <=> Trans-Dec-2-enoyl-CoA + FADH2  (cytosol)
   Genes: WP_078922484.1 or WP_078923873.1

32. 3-hydroxyacyl-CoA dehydrogenase (3-oxodecanoyl-CoA) (HACD4i), EC 1.1.1.35
   (S)-3-Hydroxydecanoyl-CoA + NAD+ => 3-Oxodecanoyl-CoA + H+ + NADH  (cytosol)
   Genes: WP_078921044.1 or WP_078921184.1 or WP_078921801.1

33. Acetyl-CoA C-acyltransferase (dodecanoyl-CoA) (r) (ACACT6r), EC 2.3.1.9
   Acetyl-CoA + Dodecanoyl-CoA (n-C12:0CoA) <=> 3-Oxotetradecanoyl-CoA + CoA  (cytosol)
   Genes: WP_078921183.1 or WP_078921837.1 or WP_078922486.1

34. 3-hydroxyacyl-CoA dehydrogenase (3-oxotetradecanoyl-CoA) (HACD6), EC 1.1.1.35
   3-Oxotetradecanoyl-CoA + H+ + NADH <=> (S)-3-Hydroxytetradecanoyl-CoA + NAD+  (cytosol)
   Genes: WP_078921044.1 or WP_078922485.1 or WP_078923527.1

35. 3-hydroxyacyl-CoA dehydrogenase (3-oxotetradecanoyl-CoA) (HACD6i), EC 1.1.1.35
   (S)-3-Hydroxytetradecanoyl-CoA + NAD+ => 3-Oxotetradecanoyl-CoA + H+ + NADH  (cytosol)
   Genes: WP_078921044.1 or WP_078921184.1 or WP_078921801.1

36. Acetyl-CoA C-acyltransferase (tetradecanoyl-CoA) (r) (ACACT7r), EC 2.3.1.9
   Acetyl-CoA + Tetradecanoyl-CoA (n-C14:0CoA) <=> 3-Oxohexadecanoyl-CoA + CoA  (cytosol)
   Genes: WP_078921183.1 or WP_078921837.1 or WP_078922486.1

37. 3-hydroxyacyl-CoA dehydrogenase (3-oxohexadecanoyl-CoA) (HACD7), EC 1.1.1.35
   3-Oxohexadecanoyl-CoA + H+ + NADH <=> (S)-3-Hydroxyhexadecanoyl-CoA + NAD+  (cytosol)
   Genes: WP_078921044.1 or WP_078922485.1 or WP_078923527.1

38. 3-hydroxyacyl-CoA dehydrogenase (3-oxohexadecanoyl-CoA) (HACD7i), EC 1.1.1.35
   (S)-3-Hydroxyhexadecanoyl-CoA + NAD+ => 3-Oxohexadecanoyl-CoA + H+ + NADH  (cytosol)
   Genes: WP_078921044.1 or WP_078921184.1 or WP_078921801.1

39. Acetyl-CoA acyltransferase (hexadecanoyl-CoA), (r) (ACACT8r)
   3-Oxooctadecanoyl-CoA + CoA <=> Acetyl-CoA + Palmitoyl-CoA (n-C16:0CoA)  (cytosol)
   Genes: WP_078921183.1 or WP_078921837.1 or WP_078922486.1

40. Acetyl-CoA carboxylase (ACCOAC), EC 6.4.1.2
   Acetyl-CoA + ATP + Bicarbonate => ADP + H+ + Malonyl-CoA + Phosphate  (cytosol)
   Genes: WP_078921875.1 and WP_078922495.1 and WP_078923803.1 and WP_078923859.1

41. Malonyl-CoA-ACP transacylase (MCOATA), EC 2.3.1.86
   Acyl carrier protein + Malonyl-CoA <=> CoA + Malonyl-[acyl-carrier protein]  (cytosol)
   Genes: WP_078921293.1 or (WP_078921293.1 and WP_078921295.1)

42. Fatty acid biosynthesis (n-C12:0) (C120SN)
   Acetoacetyl-ACP + 14 H+ + 4 Malonyl-[acyl-carrier protein] + 10 NADPH => 4 Acyl carrier protein + 4 CO2 + Dodecanoyl-ACP (n-C12:0ACP) + 5 H2O + 10 NADP+  (cytosol)
   Genes: WP_078921294.1 and WP_078921296.1 and WP_078922693.1 and WP_078923078.1

43. Acetyl-CoA ACP transacylase (ACOATA), EC 2.3.1.86
   Acyl carrier protein + Acetyl-CoA <=> Acetyl-ACP + CoA  (cytosol)
   Genes: WP_078921296.1 or WP_078921416.1 or WP_078921783.1 or (WP_078921295.1 and WP_078921783.1)

44. Beta-ketoacyl-ACP synthase (KAS14), EC 2.3.1.86
   Acetyl-ACP + H+ + Malonyl-[acyl-carrier protein] => Acyl carrier protein + Acetoacetyl-ACP + CO2  (cytosol)
   Genes: WP_078921296.1

45. Fatty acid biosynthesis (n-C14:0) (C140SN)
   Acetoacetyl-ACP + 17 H+ + 5 Malonyl-[acyl-carrier protein] + 12 NADPH => 5 Acyl carrier protein + 5 CO2 + 6 H2O + Myristoyl-ACP (n-C14:0ACP) + 12 NADP+  (cytosol)
   Genes: WP_078921294.1 and WP_078921296.1 and WP_078922693.1 and WP_078923078.1

46. Phosphatidic acid synthase (Ecoli) (PASYN_EC)
   Glycerol 3-phosphate + 0.14 Cis-hexadec-9-enoyl-[acyl-carrier protein] (n-C16:1) + 0.04 Myristoyl-ACP (n-C14:0ACP) + Cis-octadec-11-enoyl-[acyl-carrier protein] (n-C18:1) + 0.72 Palmitoyl-ACP (n-C16:0ACP) + 0.1 Cis-tetradec-7-enoyl-[acyl-carrier protein] (n-C14:1) => 2 Acyl carrier protein + 0.02 Phosphatidate (E.coli)  (cytosol)

47. CDP-Diacylglycerol synthetase (Ecoli) (DASYN_EC)
   CTP + H+ + 0.02 Phosphatidate (E.coli) <=> Diphosphate + 0.02 CDPdiacylglycerol (E coli)  (cytosol)
   Genes: WP_078922699.1

48. Phosphatidylglycerol synthase (Ecoli) (PGSA_EC)
   Glycerol 3-phosphate + 0.02 CDPdiacylglycerol (E coli) <=> CMP + H+ + 0.02 Phosphatidylglycerophosphate (Ecoli)  (cytosol)
   Genes: WP_078922405.1

49. Phosphatidylglycerol phosphate phosphatase (Ecoli) (PGPP_EC), EC 3.1.3.27
   H2O + 0.02 Phosphatidylglycerophosphate (Ecoli) => Phosphate + 0.02 Phosphatidylglycerol (Ecoli)  (cytosol)
   Genes: WP_078922888.1

50. Fatty acid biosynthesis (n-C16:0) (C160SN)
   Acetoacetyl-ACP + 20 H+ + 6 Malonyl-[acyl-carrier protein] + 14 NADPH => 6 Acyl carrier protein + 6 CO2 + 7 H2O + 14 NADP+ + Palmitoyl-ACP (n-C16:0ACP)  (cytosol)
   Genes: WP_078921294.1 and WP_078921296.1 and WP_078922693.1 and WP_078923078.1

51. 3-hydroxy-myristoyl-ACP synthesis (KAS16)
   Dodecanoyl-ACP (n-C12:0ACP) + 2 H+ + Malonyl-[acyl-carrier protein] + NADPH => (R)-3-Hydroxytetradecanoyl-[acyl-carrier protein] + Acyl carrier protein + CO2 + NADP+  (cytosol)
   Genes: WP_078921294.1 and WP_078921296.1

52. Beta-ketoacyl-ACP synthase (2) (KAS15), EC 2.3.1.180
   Acetyl-CoA + H+ + Malonyl-[acyl-carrier protein] => Acetoacetyl-ACP + CO2 + CoA  (cytosol)
   Genes: WP_078921296.1 or WP_078921783.1

53. Malonyl-ACP decarboxylase (MACPD), EC 4.1.1.87
   H+ + Malonyl-[acyl-carrier protein] => Acetyl-ACP + CO2  (cytosol)
   Genes: WP_078921296.1

54. Acetyl-CoA C-acyltransferase (decanoyl-CoA) (r) (ACACT5r), EC 2.3.1.9
   3-Oxododecanoyl-CoA + CoA => Acetyl-CoA + Decanoyl-CoA (n-C10:0CoA)  (cytosol)
   Genes: WP_078921183.1 or WP_078921837.1 or WP_078922486.1

55. 3-hydroxyacyl-CoA dehydrogenase (3-oxododecanoyl-CoA) (HACD5), EC 1.1.1.35
   3-Oxododecanoyl-CoA + H+ + NADH <=> (S)-3-Hydroxydodecanoyl-CoA + NAD+  (cytosol)
   Genes: WP_078921044.1 or WP_078922485.1 or WP_078923527.1

56. 3-hydroxyacyl-CoA dehydrogenase (3-oxododecanoyl-CoA) (HACD5i), EC 1.1.1.35
   (S)-3-Hydroxydodecanoyl-CoA + NAD+ => 3-Oxododecanoyl-CoA + H+ + NADH  (cytosol)
   Genes: WP_078921044.1 or WP_078921184.1 or WP_078921801.1

57. 3-hydroxyacyl-CoA dehydrogenase (3-oxooctadecanoyl-CoA), peroxisomal (HACD8), EC 1.1.1.35
   3-Oxooctadecanoyl-CoA + H+ + NADH <=> (S)-3-Hydroxyoctadecanoyl-CoA + NAD+  (cytosol)
   Genes: WP_078921044.1 or WP_078923527.1

58. 3-hydroxyacyl-CoA dehydrogenase (3-oxooctadecanoyl-CoA) (HACD8i), EC 1.1.1.35
   (S)-3-Hydroxyoctadecanoyl-CoA + NAD+ => 3-Oxooctadecanoyl-CoA + H+ + NADH  (cytosol)
   Genes: WP_078921044.1 or WP_078921801.1

Genes: WP_078921183.1, WP_078921190.1, WP_078921837.1, WP_078922486.1, WP_078921875.1, WP_078922495.1, WP_078923803.1, WP_078923859.1, WP_078920760.1, WP_078922484.1, WP_078923873.1, WP_078921296.1, WP_078921416.1, WP_078921783.1, WP_078921295.1, WP_078921294.1, WP_078922693.1, WP_078923078.1, WP_078920812.1, WP_078921182.1, WP_078921801.1, WP_078923698.1, WP_078923872.1, WP_078922699.1, WP_078921044.1, WP_078923527.1, WP_078921184.1, WP_078922485.1, WP_078920761.1, WP_078921293.1, WP_078922888.1, WP_078922405.1